Pyruvate fermentation in Granulicatella balaenopterae

Class: Fermentation. Proteins placed by automatic annotation (unreviewed entries).

Sub-pathway: formate from pyruvate
Step 1 of 1: formate C-acetyltransferase (EC 2.3.1.54). Genes: SAMN05421767_12824 (A0A1H9MNK0)
  formate + acetyl-CoA = pyruvate + CoA [RHEA:11844]
